Organism: Micromonospora nigra. Proteins placed by automatic annotation (unreviewed entries).

Sub-pathway: phenylpyruvate from prephenate
Step 1 of 1: prephenate dehydratase (EC 4.2.1.51). Genes: pheA (GA0070616_2522, A0A1C6RZ50)
  prephenate + H(+) = 3-phenylpyruvate + CO2 + H2O [RHEA:21648]

Pathway: L-phenylalanine biosynthesis (amino-acid biosynthesis) in Micromonospora nigra.
